Isopentenyl diphosphate biosynthesis via DXP pathway in Ferrimicrobium acidiphilum DSM 19497

Class: Isoprenoid biosynthesis. Proteins placed by automatic annotation (unreviewed entries).

Sub-pathway: isopentenyl diphosphate from 1-deoxy-D-xylulose 5-phosphate
Step 1 of 6: 1-deoxy-D-xylulose-5-phosphate reductoisomerase (EC 1.1.1.267). Genes: dxr (FEAC_08630, A0A0D8FWS6)
  2-C-methyl-D-erythritol 4-phosphate + NADP(+) = 1-deoxy-D-xylulose 5-phosphate + NADPH + H(+) [RHEA:13717]
Step 3 of 6: 4-(cytidine 5'-diphospho)-2-C-methyl-D-erythritol kinase (EC 2.7.1.148). Genes: ispE (FEAC_05800, A0A0D8FXG5)
  4-CDP-2-C-methyl-D-erythritol + ATP = 4-CDP-2-C-methyl-D-erythritol 2-phosphate + ADP + H(+) [RHEA:18437]
Step 4 of 6: 2-C-methyl-D-erythritol 2,4-cyclodiphosphate synthase (EC 4.6.1.12). Genes: ispDF (FEAC_13190, A0A0D8FUN2)
  4-CDP-2-C-methyl-D-erythritol 2-phosphate = 2-C-methyl-D-erythritol 2,4-cyclic diphosphate + CMP [RHEA:23864]
Step 5 of 6: (E)-4-hydroxy-3-methylbut-2-enyl-diphosphate synthase (flavodoxin) (EC 1.17.7.3). Genes: ispG (FEAC_08610, A0A0D8FYI6)
  (2E)-4-hydroxy-3-methylbut-2-enyl diphosphate + oxidized [flavodoxin] + H2O + 2 H(+) = 2-C-methyl-D-erythritol 2,4-cyclic diphosphate + reduced [flavodoxin] [RHEA:43604]
Step 6 of 6: 4-hydroxy-3-methylbut-2-enyl diphosphate reductase (EC 1.17.7.4). Genes: ispH (FEAC_22140, A0A0D8FRX4)
  dimethylallyl diphosphate + 2 oxidized [2Fe-2S]-[ferredoxin] + H2O = (2E)-4-hydroxy-3-methylbut-2-enyl diphosphate + 2 reduced [2Fe-2S]-[ferredoxin] + 2 H(+) [RHEA:24825]
  isopentenyl diphosphate + 2 oxidized [2Fe-2S]-[ferredoxin] + H2O = (2E)-4-hydroxy-3-methylbut-2-enyl diphosphate + 2 reduced [2Fe-2S]-[ferredoxin] + 2 H(+) [RHEA:24488]
